Pathway: Naphthalene degradation - Rhizobium jaguaris
KEGG pathway rjg00626
Organism: Rhizobium jaguaris (Prokaryotes > Bacteria > Alphaproteobacteria > Rhizobium)
The steps and any description are KEGG's general ones. This genome's genes are matched to them by orthology.
Class: Metabolism > Xenobiotics biodegradation and metabolism

## Reactions
- 1-Hydroxymethylnaphthalene => 1-Naphthaldehyde. 1-Hydroxymethylnaphthalene + NAD+ <=> 1-Naphthaldehyde + NADH + H+ (R06917, EC 1.1.1.1). Catalysed by alcohol dehydrogenase: CCGE525_06340; S-(hydroxymethyl)glutathione dehydrogenase / alcohol dehydrogenase: CCGE525_10880, CCGE525_24635; alcohol dehydrogenase, propanol-preferring: CCGE525_06340, CCGE525_33465.
- (2-Naphthyl)methanol => 2-Naphthaldehyde. (2-Naphthyl)methanol + NAD+ <=> 2-Naphthaldehyde + NADH + H+ (R06927, EC 1.1.1.1). Catalysed by alcohol dehydrogenase: CCGE525_06340; S-(hydroxymethyl)glutathione dehydrogenase / alcohol dehydrogenase: CCGE525_10880, CCGE525_24635; alcohol dehydrogenase, propanol-preferring: CCGE525_06340, CCGE525_33465.
